Adenosylcobalamin biosynthesis in Chitinophaga caeni

Class: Cofactor biosynthesis. Proteins placed by automatic annotation (unreviewed entries).

Sub-pathway: adenosylcobalamin from cob(II)yrinate a,c-diamide
Step 2 of 7: corrinoid adenosyltransferase (EC 2.5.1.17). Genes: COR50_00805 (A0A291R0F3)
  2 cob(II)yrinate a,c diamide + reduced [electron-transfer flavoprotein] + 2 ATP = 2 adenosylcob(III)yrinate a,c-diamide + 2 triphosphate + oxidized [electron-transfer flavoprotein] + 3 H(+) [RHEA:11528]
  2 cob(II)alamin + reduced [electron-transfer flavoprotein] + 2 ATP = 2 adenosylcob(III)alamin + 2 triphosphate + oxidized [electron-transfer flavoprotein] + 3 H(+) [RHEA:28671]
Step 5 of 7: adenosylcobinamide-phosphate guanylyltransferase (EC 2.7.7.62); adenosylcobinamide kinase (EC 2.7.1.156). Genes: COR50_03060 (A0A291QQF5)
  adenosylcob(III)inamide phosphate + GTP + H(+) = adenosylcob(III)inamide-GDP + diphosphate [RHEA:22712]
  adenosylcob(III)inamide + ATP = adenosylcob(III)inamide phosphate + ADP + H(+) [RHEA:15769]
  adenosylcob(III)inamide + GTP = adenosylcob(III)inamide phosphate + GDP + H(+) [RHEA:15765]
Step 7 of 7: adenosylcobinamide-GDP ribazoletransferase (EC 2.7.8.26). Genes: cobS (COR50_03070, A0A291QQJ8)
  alpha-ribazole 5'-phosphate + adenosylcob(III)inamide-GDP = adenosylcob(III)alamin 5'-phosphate + GMP + H(+) [RHEA:23560]
  alpha-ribazole + adenosylcob(III)inamide-GDP = adenosylcob(III)alamin + GMP + H(+) [RHEA:16049]
